Organism: Gallus gallus

Inferred computationally, by protein orthology, from the curated human pathway; names of forms and residue numbers follow that pathway's proteins.

Steps (the source gives no order):

(1) SHP2 phosphatase binds CTLA-4
Equation: p-Y201,Y218-CTLA-4 dimer:SFKs [plasma membrane] + PTPN11 [cytosol] -> pCTLA-4:Src kinases:SHP2 [plasma membrane]
Where:
  p-Y201,Y218-CTLA-4 dimer:SFKs = complex of p-Y201,Y218-CTLA4 dimer:B7-1/B7-2, Src family tyrosine kinases (SFKs)
  p-Y201,Y218-CTLA4 dimer:B7-1/B7-2 = complex of p-Y201,Y218-CTLA-4 dimer, B7-1 homodimer/ B7-2
  p-Y201,Y218-CTLA-4 dimer = complex of 2 phospho-CTLA4
  phospho-CTLA4: with O4'-phospho-L-tyrosine at 201, O4'-phospho-L-tyrosine at 218
  B7-1 homodimer/ B7-2 = any of CD80 dimer, CD86
  CD80 dimer = complex of 2 CD88
  Src family tyrosine kinases (SFKs) = any of FYN, LYN, YES1(2-543), SRC-2, LCK
  pCTLA-4:Src kinases:SHP2 = complex of p-Y201,Y218-CTLA-4 dimer:SFKs, PTPN11
References, PMID: 10694513, 9712716

(2) CTLA-4 binds B7-1/B7-2
Equation: CTLA4 dimer:PP2A + B7-1 homodimer/ B7-2 -> PP2A:CTLA4:B7-1/B7-2
Takes place in: plasma membrane
Where:
  CTLA4 dimer:PP2A = complex of CTLA4 dimer, PP2A
  CTLA4 dimer = complex of 2 CTLA4
  PP2A = complex of Ghost homologue of PP2A-subunit A, PP2A regulatory subunit B56, PP2A-catalytic subunit C
  PP2A regulatory subunit B56 = any of PPP2R5A, PPP2R5D, PPP2R5C, PPP2R5E
  PP2A-catalytic subunit C = any of PPP2CB
  PP2A:CTLA4:B7-1/B7-2 = complex of CTLA4 dimer:PP2A, B7-1 homodimer/ B7-2
References, PMID: 9053440, 10799894, 11976720, 15142525, 12087419

Genes (14): CD86, CD88, CTLA4, FYN, LCK, LYN, PPP2CB, PPP2R5A, PPP2R5C, PPP2R5D, PPP2R5E, PTPN11, SRC, YES1

Pathway: Co-inhibition by CTLA4
Reactome R-GGA-389513

Part of: Costimulation by the CD28 family

References, PMID: 12876557, 11905831, 16551244, 24705298, 11244047, 16598076, 11807776, 10374692